superpathway of geranylgeranyldiphosphate biosynthesis I (via mevalonate)

Organism: Dioscorea rotundata
Source: DrotundataCyc enzyme list, placed on PMN pathways by enzyme name (computationally predicted pathway/genome database)

Reactions in order:
[trans, trans-farnesyl diphosphate biosynthesis]
1. prenyl diphosphate <=> 3-methylbut-3-en-1-yl diphosphate (EC 5.3.3.2; IPPISOM-RXN)
   enzyme: isopentenyl-diphosphate Delta-isomerase, encoded by DRNTG_21567, DRNTG_06516
2. prenyl diphosphate + 3-methylbut-3-en-1-yl diphosphate => geranyl diphosphate + diphosphate (EC 2.5.1.1; GPPSYN-RXN)
   enzyme: geranyl diphosphate synthase, encoded by DRNTG_33052, DRNTG_33053, DRNTG_33902, DRNTG_14202, DRNTG_25417, DRNTG_25418, DRNTG_02649, DRNTG_21247, DRNTG_27080
3. geranyl diphosphate + 3-methylbut-3-en-1-yl diphosphate => (2E,6E)-farnesyl diphosphate + diphosphate (EC 2.5.1.10; FPPSYN-RXN)
   enzyme: farnesyl diphosphate synthase, encoded by DRNTG_25417, DRNTG_25418, DRNTG_21247, DRNTG_06190
   follows step 1
[geranylgeranyl diphosphate biosynthesis]
4. (2E,6E)-farnesyl diphosphate + 3-methylbut-3-en-1-yl diphosphate => geranylgeranyl diphosphate + diphosphate (EC 2.5.1.29; FARNESYLTRANSTRANSFERASE-RXN)
   enzyme: geranylgeranyl diphosphate synthase, encoded by DRNTG_25417, DRNTG_25418, DRNTG_21247, DRNTG_27080, DRNTG_04618, DRNTG_04619
[mevalonate pathway I]
5. 2 acetyl-CoA <=> acetoacetyl-CoA + coenzyme A (EC 2.3.1.16, 2.3.1.9; ACETYL-COA-ACETYLTRANSFER-RXN)
   enzyme: acetyl-CoA acetyltransferase, encoded by DRNTG_13070, DRNTG_24824
6. acetoacetyl-CoA + H2O + acetyl-CoA => H+ + coenzyme A + (S)-3-hydroxy-3-methylglutaryl-CoA (EC 2.3.3.10; HYDROXYMETHYLGLUTARYL-COA-SYNTHASE-RXN)
   enzyme: hydroxymethyl glutaryl-CoA synthase, encoded by DRNTG_33653
7. 2 H+ + 2 NADPH + (S)-3-hydroxy-3-methylglutaryl-CoA <=> 2 NADP+ + coenzyme A + (R)-mevalonate (EC 1.1.1.34; 1.1.1.34-RXN)
   enzyme: hydroxymethylglutaryl-CoA reductase, encoded by DRNTG_31614, DRNTG_18627, DRNTG_35289, DRNTG_19809, DRNTG_01930
8. (R)-mevalonate + ATP <=> H+ + (R)-5-phosphomevalonate + ADP (EC 2.7.1.36; MEVALONATE-KINASE-RXN)
   enzyme: mevalonate kinase, encoded by DRNTG_26911
9. (R)-5-phosphomevalonate + ATP <=> (R)-mevalonate diphosphate + ADP (EC 2.7.4.2; PHOSPHOMEVALONATE-KINASE-RXN)
   enzyme: phosphomevalonate kinase, encoded by DRNTG_09102
10. (R)-mevalonate diphosphate + ATP => phosphate + CO2 + 3-methylbut-3-en-1-yl diphosphate + ADP (EC 4.1.1.33; DIPHOSPHOMEVALONTE-DECARBOXYLASE-RXN)
   enzyme: diphosphomevalonate decarboxylase, encoded by DRNTG_26380

Genes (25): DRNTG_21567, DRNTG_06516, DRNTG_33052, DRNTG_33053, DRNTG_33902, DRNTG_14202, DRNTG_25417, DRNTG_25418, DRNTG_02649, DRNTG_21247, DRNTG_27080, DRNTG_06190, DRNTG_04618, DRNTG_04619, DRNTG_13070, DRNTG_24824, DRNTG_33653, DRNTG_31614, DRNTG_18627, DRNTG_35289, DRNTG_19809, DRNTG_01930, DRNTG_26911, DRNTG_09102, DRNTG_26380

Identifier: PWY-5910
Synonyms: GGPP biosynthesis
Pathway class: Diterpenoid Biosynthesis; Geranylgeranyl Diphosphate Biosynthesis
Sub-pathways: geranylgeranyl diphosphate biosynthesis; trans, trans-farnesyl diphosphate biosynthesis; mevalonate pathway I
Linked pathways: geranylgeranyl diphosphate -> geranylgeranyl diphosphate + a protein that ends with a CaaL sequence => a geranylgeranylated protein that ends with a CaaL sequence + diphosphate -> geranylgeranyl diphosphate + a protein that ends with a CaaL sequence => a geranylgeranylated protein that ends with a CaaL sequence + diphosphate
Evidence in the reference record: computational

Summary (from the reference record of this pathway):
Geranylgeranyl diphosphate (also known as geranylgeranyl pyrophosphate, or GGPP) is a crucial compound involved in the biosynthesis of a number of classes of metabolites and geranylgeranyl diphosphate is also used in posttranslational modifications of proteins (geranylgeranylation) which is important for membrane adhesion as well as the function of some proteins [PMID 11500541, 16183844]. In Arabidopsis, GGPP can be made in the cytosol, via mevalonate (depicted in this pathway), or in the plastid, via MEP, (shown in superpathway of geranylgeranyl diphosphate biosynthesis II (via MEP)). The GGPP made in these different locations has different fates. In plants, cytosolic GGPP is mainly used in the geranylgeranylation of proteins [PMID 12427975]. The GGPP synthesized in the plastids is an intermediate in the biosynthesis of essentail compounds such as chlorophylls, carotenoids, tocopherols, plastoquinones, and gibberellins [PMID 12427975], as well as a variety of secondary metabolites. GGPP may be synthesized from (2E,6E)-farnesyl diphosphate either by dedicated enzymes, such as the farnesyltranstransferase of Saccharomyces cerevisiae S288C, or by the action of polyprenyl transferases such as the solanesyl diphosphate synthase from Rhodobacter capsulatus or octaprenyl diphosphate synthase from Escherichia coli K12. It should be noted that the building blocks for (2E,6E)-farnesyl diphosphate are synthesized in different organisms by different pathways. While most eukaryotes and some bacteria use the mevalonate pathway I, most bacteria, as well as green algae utilize the methylerythritol phosphate pathway I (as described in the two superpathways superpathway of geranylgeranyldiphosphate biosynthesis I (via mevalonate) and superpathway of geranylgeranyl diphosphate biosynthesis II (via MEP)).
